Pathway: RNA degradation - Mirounga angustirostris (Northern elephant seal)
KEGG pathway mano03018
Organism: Mirounga angustirostris (Northern elephant seal) (Eukaryotes > Animals > Mammals > Carnivora)
Derived from the reference map by orthology, which does not show that the pathway is active here.
Only part of this genome's gene assignments is listed here.
Class: Genetic Information Processing > Folding, sorting and degradation

The correct processing, quality control and turnover of cellular RNA molecules are critical to many aspects in the expression of genetic information. In eukaryotes, two major pathways of mRNA decay exist and both pathways are initiated by poly(A) shortening of the mRNA. In the 5' to 3' pathway, this is followed by decapping which then permits the 5' to 3' exonucleolytic degradation of transcripts. In the 3' to 5' pathway, the exosome, a large multisubunit complex, plays a key role. The exosome exists in archaeal cells, too. In bacteria, endoribonuclease E, a key enzyme involved in RNA decay and processing, organizes a protein complex called degradosome. RNase E or R interacts with the phosphate-dependent exoribonuclease polynucleotide phosphorylase, DEAD-box helicases, and additional factors in the RNA-degrading complex.

## Genes
PFKM (123843800): 6-phosphofructokinase 1 [K00850; EC 2.7.1.11]
PFKP (123844268): 6-phosphofructokinase 1 [K00850; EC 2.7.1.11]
PFKL (123863142): 6-phosphofructokinase 1 [K00850; EC 2.7.1.11]
PNPT1 (123851288): polyribonucleotide nucleotidyltransferase [K00962; EC 2.7.7.8]
PNLDC1 (123837316): poly(A)-specific ribonuclease [K01148; EC 3.1.13.4]
PARN (123844475): poly(A)-specific ribonuclease [K01148; EC 3.1.13.4]
EXOSC9 (123848271): exosome complex component RRP45 [K03678]
HSPA9 (123856943): molecular chaperone DnaK [K04043]
HSPD1 (123838983): chaperonin GroEL [K04077; EC 5.6.1.7]
EXOSC1 (123846723): exosome complex component CSL4 [K07573]
EXOSC4 (123858645): exosome complex component RRP41 [K11600]
CNOT3 (123856084): CCR4-NOT transcription complex subunit 3 [K12580]
CNOT7 (123847879): CCR4-NOT transcription complex subunit 7/8 [K12581]
CNOT8 (123862924): CCR4-NOT transcription complex subunit 7/8 [K12581]
DCPS (123857667): m7GpppX diphosphatase [K12584; EC 3.6.1.59]
DIS3 (123839800): exosome complex exonuclease DIS3/RRP44 [K12585; EC 3.1.13.-]
EXOSC8 (123839663): exosome complex component RRP43 [K12586]
EXOSC6 (123855278): exosome complex component MTR3 [K12587]
EXOSC10 (123860080): exosome complex exonuclease RRP6 [K12591; EC 3.1.13.-]
MPHOSPH6 (123855222): M-phase phosphoprotein 6, animal type [K12593]
MTREX (123854413): ATP-dependent RNA helicase DOB1 [K12598; EC 5.6.2.6]
SKIC2 (123837585): antiviral helicase SKI2 [K12599; EC 5.6.2.6]
SKIC3 (123860116): superkiller protein 3 [K12600]
SKIC8 (123860811): WD repeat-containing protein 61 [K12602]
CNOT6L (123848472): CCR4-NOT transcription complex subunit 6 [K12603; EC 3.1.13.4]
CNOT6 (123855224): CCR4-NOT transcription complex subunit 6 [K12603; EC 3.1.13.4]
CNOT1 (123855403): CCR4-NOT transcription complex subunit 1 [K12604]
CNOT2 (123843505): CCR4-NOT transcription complex subunit 2 [K12605]
CNOT9 (123838856): CCR4-NOT transcription complex subunit 9 [K12606]
DCP1B (123844090): mRNA-decapping enzyme 1B [K12611; EC 3.-.-.-]
DDX6 (123857754): ATP-dependent RNA helicase DDX6/DHH1 [K12614; EC 5.6.2.7]
123857114: DNA topoisomerase 2-associated protein PAT1 [K12617]
XRN1 (123862928): 5'-3' exoribonuclease 1 [K12618; EC 3.1.13.-]
XRN2 (123851504): 5'-3' exoribonuclease 2 [K12619; EC 3.1.13.-]
LSM1 (123847948): U6 snRNA-associated Sm-like protein LSm1 [K12620]
123837574: U6 snRNA-associated Sm-like protein LSm2 [K12621]
LSM4 (123833926): U6 snRNA-associated Sm-like protein LSm4 [K12623]
LSM6 (123848192): U6 snRNA-associated Sm-like protein LSm6 [K12625]
LSM7 (123834286): U6 snRNA-associated Sm-like protein LSm7 [K12626]
LSM8 (123835356): U6 snRNA-associated Sm-like protein LSm8 [K12627]
NUDT16 (123863824): U8 snoRNA-decapping enzyme [K16855; EC 3.6.1.62, 3.6.1.64]
